MapMan bin: Carbohydrate metabolism > sucrose metabolism > degradation > invertase activities
Species: Aegilops tauschii
Database: MapMan bin assignment (PLAZA 5.0)
Identifier: 3.1.4.1
Parent bin: Carbohydrate metabolism > sucrose metabolism > degradation
Child terms with annotated genes: Carbohydrate metabolism > sucrose metabolism > degradation > invertase activities > acid beta-fructofuranosidase (CWIN) (9); Carbohydrate metabolism > sucrose metabolism > degradation > invertase activities > acid beta-fructofuranosidase (VIN) (7); Carbohydrate metabolism > sucrose metabolism > degradation > invertase activities > alkaline sucrose-specific invertase (CIN) (4)

Carbohydrate metabolism > sucrose metabolism > degradation > invertase activities > acid beta-fructofuranosidase (CWIN) (9):
- AET1Gv20946100
- AET2Gv20669700
- AET2Gv21077100
- AET3Gv20036200
- AET3Gv21213700
- AET4Gv20136400
- AET4Gv20825200
- AET5Gv21225700
- AET5Gv21227200

Carbohydrate metabolism > sucrose metabolism > degradation > invertase activities > acid beta-fructofuranosidase (VIN) (7):
AET2Gv20860000 AET6Gv20051600 AET7Gv20018700 AET7Gv20019200 AET7Gv20020400 AET7Gv20137500 AET7Gv20137900

Carbohydrate metabolism > sucrose metabolism > degradation > invertase activities > alkaline sucrose-specific invertase (CIN) (4):
AET4Gv20473400, AET4Gv20193300, AET6Gv20210100, AET3Gv20474800
